# Bacterial secretion system - Radiobacillus deserti
KEGG pathway aqt03070
Organism: Radiobacillus deserti (Prokaryotes > Bacteria > Bacilli > Radiobacillus)
Derived from the reference map by orthology, which does not show that the pathway is active here.
Class: Environmental Information Processing > Membrane transport

## Genes
  secDF (FN924_11280): protein translocase subunit SecDF [K12257]
  secE (FN924_00685): preprotein translocase subunit SecE [K03073]
  secG (FN924_13985): preprotein translocase subunit SecG [K03075]
  secY (FN924_00860): preprotein translocase subunit SecY [K03076]
  yajC (FN924_11310): preprotein translocase subunit YajC [K03210]
  yidC (FN924_18745): YidC family membrane integrase SpoIIIJ [K03217]
  secA (FN924_14380): preprotein translocase subunit SecA [K03070; EC 7.4.2.8]
  secA2 (FN924_15635): accessory Sec system translocase SecA2 [K03070; EC 7.4.2.8]
  ftsY (FN924_08195): signal recognition particle-docking protein FtsY [K03110]
  FN924_08205: signal recognition particle protein [K03106; EC 3.6.5.4]
  tatA (FN924_09560): twin-arginine translocase TatA/TatE family subunit [K03116]
  tatC (FN924_09555): twin-arginine translocase subunit TatC [K03118]
